Organism: Dissostichus mawsoni. Proteins placed by automatic annotation (unreviewed entries).

Sub-pathway: hypotaurine from L-cysteine
Step 1 of 2: cysteine dioxygenase (EC 1.13.11.20). Genes: F7725_013035 (A0A7J5YQ64)
  L-cysteine + O2 = 3-sulfino-L-alanine + H(+) [RHEA:20441]

Pathway: taurine biosynthesis (organosulfur biosynthesis) in Dissostichus mawsoni.
